MapMan bin: Photosynthesis > photophosphorylation > photosystem II > PS-II complex > oxygen-evolving center (OEC) extrinsic components > component OEC16/PsbQ
Species: Hordeum vulgare
Database: MapMan bin assignment (PLAZA 5.0)
Identifier: 1.1.1.2.2.3
Parent bin: Photosynthesis > photophosphorylation > photosystem II > PS-II complex > oxygen-evolving center (OEC) extrinsic components

Genes assigned to this bin (1):
- Horvu_MOREX_2H01G292800
